EMBL GEMs Prevotella paludivivens DSM 17968 JCM 13650: Nucleotide Metabolism
Organism: Prevotella paludivivens DSM 17968 JCM 13650
4 reactions and 4 genes.
The model file names no subsystems; reactions are grouped by the subsystem or pathway that their identifiers have in BiGG, VMH, KEGG or MetaCyc, so a group may be only a fragment of its pathway.

1. Adenylate kinase (Inorganic triphosphate), EC 2.7.4.3
   AMP + Inorganic triphosphate ⇌ ADP + Diphosphate  (cytosol)
   Genes: WP_018464839.1

2. CMP deaminase, EC 3.5.4.12
   CMP + H+ + H2O → Ammonium + UMP  (cytosol)
   Genes: WP_018463825.1

3. CTP synthase  NH3, EC 6.3.4.2
   ATP + Ammonium + UTP → ADP + CTP + 2 H+ + Phosphate  (cytosol)
   Genes: WP_018463292.1

4. 5-Methylcytosine aminohydrolase, EC 3.5.4.1
   H+ + H2O + 5-Methylcytosine ⇌ Ammonium + Thymine  (cytosol)
   Genes: WP_018462518.1